Histidine biosynthesis in Sediminibacillus dalangtanensis DP4-553-S

Genome GCF_017792025.1 (Bacilli); 11 of 11 orthologous groups present.

- PrsA, Phosphoribosylpyrophosphate synthetase (COG0462; EC 2.7.6.1): ERJ70_RS15660 (WP_209369439.1, 308 aa), ERJ70_RS19530 (WP_209366368.1, 317 aa)
- HisG, ATP phosphoribosyltransferase (COG0040; EC 2.4.2.17): ERJ70_RS09695 (WP_209368906.1, 206 aa)
- HisI2, Phosphoribosyl-ATP pyrophosphohydrolase (COG0140; EC 3.6.1.31): ERJ70_RS09725 (WP_209368913.1, 221 aa)
- HisI1, Phosphoribosyl-AMP cyclohydrolase (COG0139; EC 3.5.4.19): ERJ70_RS09725 (WP_209368913.1, 221 aa)
- HisA, Phosphoribosylformimino-5-aminoimidazole carboxamide ribonucleotide (ProFAR) isomerase (COG0106; EC 5.3.1.16): ERJ70_RS09715 (WP_209368911.1, 234 aa)
- HisF, Imidazole glycerol-phosphate, synthase subunit (COG0107; EC 4.3.2.10): ERJ70_RS09720 (WP_209368912.1, 255 aa)
- HisH, Imidazole glycerol-phosphate synthase, glutamine amidotransferase subunit (COG0118; EC 4.3.2.10): ERJ70_RS09710 (WP_209368910.1, 199 aa)
- HisB2, Imidazole glycerol-phosphate dehydratase (COG0131; EC 4.2.1.19): ERJ70_RS09705 (WP_209368909.1, 195 aa)
- HisB1/GmhB, Histidinol phosphatase, HAD superfamily (COG0241; EC 3.1.3.15): ERJ70_RS06505 (WP_209368036.1, 183 aa)
- HIS2, Histidinol phosphatase, PHP family (COG1387; EC 3.1.3.15): ERJ70_RS09685 (WP_209368902.1, 280 aa), ERJ70_RS12440 (WP_209365171.1, 572 aa)
- HisD, Histidinol dehydrogenase (COG0141; EC 1.1.1.23): ERJ70_RS09700 (WP_209368908.1, 437 aa)
